Pathway: Folate biosynthesis - Intestinibacter bartlettii
KEGG pathway ibr00790
Organism: Intestinibacter bartlettii (Prokaryotes > Bacteria > Clostridia > Intestinibacter)
Projected from a reference pathway through KEGG orthologs, so not all of it need apply to this organism.
Only part of this genome's gene assignments is listed here.
Class: Metabolism > Metabolism of cofactors and vitamins

PreQ1 biosynthesis, GTP => 7-Aminomethyl-7-deazaguanine (module M00988, complete in this genome):
(1) GTP => Formamidopyrimidine nucleoside triphosphate. GTP + H2O <=> Formamidopyrimidine nucleoside triphosphate (R00428, EC 3.5.4.16). Catalysed by GTP cyclohydrolase IA: folE (NQ514_07860).
(2) Formamidopyrimidine nucleoside triphosphate => 2,5-Diaminopyrimidine nucleoside triphosphate. Formamidopyrimidine nucleoside triphosphate + H2O <=> 2,5-Diaminopyrimidine nucleoside triphosphate + Formate (R05046, EC 3.5.4.16). Catalysed by GTP cyclohydrolase IA: folE.
(3) 2,5-Diaminopyrimidine nucleoside triphosphate <=> 2,5-Diamino-6-(5'-triphosphoryl-3',4'-trihydroxy-2'-oxopentyl)-amino-4-oxopyrimidine (R05048, EC 3.5.4.16). Catalysed by GTP cyclohydrolase IA: folE.
(4) 2,5-Diamino-6-(5'-triphosphoryl-3',4'-trihydroxy-2'-oxopentyl)-amino-4-oxopyrimidine => 7,8-Dihydroneopterin 3'-triphosphate. 7,8-Dihydroneopterin 3'-triphosphate + H2O <=> 2,5-Diamino-6-(5'-triphosphoryl-3',4'-trihydroxy-2'-oxopentyl)-amino-4-oxopyrimidine (R04639, EC 3.5.4.16). Catalysed by GTP cyclohydrolase IA: folE.
(5) 7,8-Dihydroneopterin 3'-triphosphate => 6-Carboxy-5,6,7,8-tetrahydropterin. 7,8-Dihydroneopterin 3'-triphosphate + H2O <=> 6-Carboxy-5,6,7,8-tetrahydropterin + Acetaldehyde + Triphosphate (R09959, EC 4.1.2.50). Catalysed by 6-pyruvoyltetrahydropterin/6-carboxytetrahydropterin synthase: NQ514_01410.
(6) 6-Carboxy-5,6,7,8-tetrahydropterin => 7-Carboxy-7-carbaguanine. 6-Carboxy-5,6,7,8-tetrahydropterin <=> 7-Carboxy-7-carbaguanine + Ammonia (R10002, EC 4.3.99.3). Catalysed by 7-carboxy-7-deazaguanine synthase: queE (NQ514_01405).
(7) 7-Carboxy-7-carbaguanine => 7-Cyano-7-carbaguanine. 2 ATP + Ammonia + 7-Carboxy-7-carbaguanine <=> 2 AMP + 2 Diphosphate + 7-Cyano-7-carbaguanine (R09978, EC 6.3.4.20). Catalysed by 7-cyano-7-deazaguanine synthase: queC (NQ514_01400).
(8) 7-Cyano-7-carbaguanine => 7-Aminomethyl-7-carbaguanine. 7-Aminomethyl-7-carbaguanine + 2 NADP+ <=> 7-Cyano-7-carbaguanine + 2 NADPH + 2 H+ (R07605, EC 1.7.1.13). Catalysed by 7-cyano-7-deazaguanine reductase: queF (NQ514_01395).

Tetrahydrofolate biosynthesis, GTP => THF (module M00126, partly present):
(1) GTP => Formamidopyrimidine nucleoside triphosphate. Reaction R00428 (folE), as in step 1 of module M00988.
(2) Formamidopyrimidine nucleoside triphosphate => 2,5-Diaminopyrimidine nucleoside triphosphate. Reaction R05046 (folE), as in step 2 of module M00988.
(3) 2,5-Diaminopyrimidine nucleoside triphosphate => 2,5-Diamino-6-(5'-triphosphoryl-3',4'-trihydroxy-2'-oxopentyl)-amino-4-oxopyrimidine. Reaction R05048 (folE), as in step 3 of module M00988.
(4) 2,5-Diamino-6-(5'-triphosphoryl-3',4'-trihydroxy-2'-oxopentyl)-amino-4-oxopyrimidine => 7,8-Dihydroneopterin 3'-triphosphate. Reaction R04639 (folE), as in step 4 of module M00988.
(5) 7,8-Dihydroneopterin 3'-triphosphate => Dihydroneopterin phosphate. Reaction R04638.
(6) Dihydroneopterin phosphate => 7,8-Dihydroneopterin. Reaction R04621.
(7) 7,8-Dihydroneopterin => 6-(Hydroxymethyl)-7,8-dihydropterin. 7,8-Dihydroneopterin <=> Glycolaldehyde + 6-(Hydroxymethyl)-7,8-dihydropterin (R03504, EC 4.1.2.25). Catalysed by 7,8-dihydroneopterin aldolase/epimerase/oxygenase: folB (NQ514_07870).
(8) 6-(Hydroxymethyl)-7,8-dihydropterin => 6-Hydroxymethyl-7,8-dihydropterin diphosphate. ATP + 6-(Hydroxymethyl)-7,8-dihydropterin <=> AMP + 6-Hydroxymethyl-7,8-dihydropterin diphosphate (R03503, EC 2.7.6.3). Catalysed by 2-amino-4-hydroxy-6-hydroxymethyldihydropteridine diphosphokinase: folK (NQ514_07875).
(9) From the product of step 7: 6-(Hydroxymethyl)-7,8-dihydropterin => Dihydropteroate. 6-(Hydroxymethyl)-7,8-dihydropterin + 4-Aminobenzoate <=> Dihydropteroate + H2O (R03066, EC 2.5.1.15). Catalysed by dihydropteroate synthase: folP (NQ514_07865).
(10) From the product of step 8: 6-Hydroxymethyl-7,8-dihydropterin diphosphate => Dihydropteroate. 6-Hydroxymethyl-7,8-dihydropterin diphosphate + 4-Aminobenzoate <=> Diphosphate + Dihydropteroate (R03067, EC 2.5.1.15). Catalysed by dihydropteroate synthase: folP.
(11) Dihydropteroate => Dihydrofolate. ATP + Dihydropteroate + L-Glutamate <=> ADP + Orthophosphate + Dihydrofolate (R02237, EC 6.3.2.12, 6.3.2.17). Catalysed by dihydrofolate synthase / folylpolyglutamate synthase: NQ514_03455.
(12) Dihydrofolate <=> Tetrahydrofolate. Reaction R00936 or R00939.

Molybdenum cofactor biosynthesis, GTP => molybdenum cofactor (module M00880, partly present):
(1) GTP => (8S)-3',8-Cyclo-7,8-dihydroguanosine 5'-triphosphate. GTP + S-Adenosyl-L-methionine + Reduced acceptor <=> (8S)-3',8-Cyclo-7,8-dihydroguanosine 5'-triphosphate + 5'-Deoxyadenosine + L-Methionine + Acceptor (R09394, EC 4.1.99.22). Catalysed by GTP 3',8-cyclase: moaA (NQ514_03115), NQ514_08420.
(2) (8S)-3',8-Cyclo-7,8-dihydroguanosine 5'-triphosphate => Precursor Z. (8S)-3',8-Cyclo-7,8-dihydroguanosine 5'-triphosphate + H2O <=> Precursor Z + Diphosphate (R11372, EC 4.6.1.17). Catalysed by cyclic pyranopterin monophosphate synthase: moaC (NQ514_03110).
(3) Precursor Z => Molybdopterin. Reaction R09395.
(4) Molybdopterin => Adenylated molybdopterin. ATP + Molybdopterin <=> Diphosphate + Adenylated molybdopterin (R09726, EC 2.7.7.75). Catalysed by molybdopterin adenylyltransferase: NQ514_03125.
(5) Adenylated molybdopterin => Molybdoenzyme molybdenum cofactor. Adenylated molybdopterin + Molybdate <=> Molybdoenzyme molybdenum cofactor + AMP + H2O (R09735, EC 2.10.1.1). Catalysed by molybdopterin molybdotransferase: NQ514_03095.

Further reactions:
- GTP => 2,5-Diamino-6-(5-phospho-D-ribosylamino)pyrimidin-4(3H)-one. GTP + 4 H2O <=> Formate + 2,5-Diamino-6-(5-phospho-D-ribosylamino)pyrimidin-4(3H)-one + 2 Orthophosphate (R00425, EC 3.5.4.25). Catalysed by 3,4-dihydroxy 2-butanone 4-phosphate synthase / GTP cyclohydrolase II: NQ514_04965.
- 7,8-Dihydroneopterin 3'-triphosphate => 6-Pyruvoyltetrahydropterin. 7,8-Dihydroneopterin 3'-triphosphate <=> 6-Pyruvoyltetrahydropterin + Triphosphate (R04286, EC 4.2.3.12). Catalysed by 6-pyruvoyltetrahydropterin/6-carboxytetrahydropterin synthase: NQ514_01410.
- 7,8-Dihydroneopterin => 7,8-Dihydroxanthopterin. 7,8-Dihydroneopterin + Oxygen <=> 7,8-Dihydroxanthopterin + Formate + Glycolaldehyde (R11037, EC 1.13.11.81). Catalysed by 7,8-dihydroneopterin aldolase/epimerase/oxygenase: folB.
- 7,8-Dihydroneopterin <=> 7,8-Dihydromonapterin (R11073, EC 5.1.99.8). Catalysed by 7,8-dihydroneopterin aldolase/epimerase/oxygenase: folB.
- 4-(beta-D-Ribofuranosyl)aniline 5'-phosphate + 6-Hydroxymethyl-7,8-dihydropterin diphosphate => N-[(7,8-Dihydropterin-6-yl)methyl]-4-(beta-D-ribofuranosyl)aniline 5'-phosphate. 6-Hydroxymethyl-7,8-dihydropterin diphosphate + 4-(beta-D-Ribofuranosyl)aniline 5'-phosphate <=> N-[(7,8-Dihydropterin-6-yl)methyl]-4-(beta-D-ribofuranosyl)aniline 5'-phosphate + Diphosphate (R10339, EC 2.5.1.105). Catalysed by 7,8-dihydropterin-6-yl-methyl-4-(beta-D-ribofuranosyl)aminobenzene 5'-phosphate synthase: NQ514_07925.
- Tetrahydrofolate <=> THF-L-glutamate. ATP + Tetrahydrofolate + L-Glutamate <=> ADP + Orthophosphate + THF-L-glutamate (R00942, EC 6.3.2.17). Catalysed by dihydrofolate synthase / folylpolyglutamate synthase: NQ514_03455.
- Chorismate => 4-Amino-4-deoxychorismate. Chorismate + L-Glutamine <=> 4-Amino-4-deoxychorismate + L-Glutamate (R01716, EC 2.6.1.85). Catalysed by para-aminobenzoate synthetase component II: NQ514_07840; para-aminobenzoate synthetase component I: pabB (NQ514_07845).
- 4-Amino-4-deoxychorismate => 4-Aminobenzoate. 4-Amino-4-deoxychorismate <=> 4-Aminobenzoate + Pyruvate (R05553, EC 4.1.3.38). Catalysed by 4-amino-4-deoxychorismate lyase: NQ514_07850.
- THF-polyglutamate <=> THF-polyglutamate. ATP + THF-polyglutamate(n) + L-Glutamate <=> ADP + Orthophosphate + THF-polyglutamate(n+1) (R04241, EC 6.3.2.17). Catalysed by dihydrofolate synthase / folylpolyglutamate synthase: NQ514_03455.

Modules complete in this genome:
- PreQ1 biosynthesis, GTP => 7-Aminomethyl-7-deazaguanine (M00988)
